Cytoskeleton > actin and tubulin folding > CCT chaperonin folding complex
Galdieria sulphuraria, MapMan bin assignment (Mercator4 X4, Ensembl Plants 39)

Identifier: 20.3.1
Parent bin: Cytoskeleton > actin and tubulin folding
Child terms with annotated genes: Cytoskeleton > actin and tubulin folding > CCT chaperonin folding complex > CCT1 alpha subunit (1); Cytoskeleton > actin and tubulin folding > CCT chaperonin folding complex > CCT2 beta subunit (1); Cytoskeleton > actin and tubulin folding > CCT chaperonin folding complex > CCT3 gamma subunit (1); Cytoskeleton > actin and tubulin folding > CCT chaperonin folding complex > CCT4 delta subunit (1); Cytoskeleton > actin and tubulin folding > CCT chaperonin folding complex > CCT5 epsilon subunit (1); Cytoskeleton > actin and tubulin folding > CCT chaperonin folding complex > CCT6 zeta subunit (1); Cytoskeleton > actin and tubulin folding > CCT chaperonin folding complex > CCT7 eta subunit (1); Cytoskeleton > actin and tubulin folding > CCT chaperonin folding complex > CCT8 theta subunit (1)

Cytoskeleton > actin and tubulin folding > CCT chaperonin folding complex > CCT1 alpha subunit (1):
Gasu_21340

Cytoskeleton > actin and tubulin folding > CCT chaperonin folding complex > CCT2 beta subunit (1):
Gasu_59210

Cytoskeleton > actin and tubulin folding > CCT chaperonin folding complex > CCT3 gamma subunit (1):
- Gasu_47200 (T-complex protein 1 subunit)

Cytoskeleton > actin and tubulin folding > CCT chaperonin folding complex > CCT4 delta subunit (1):
- Gasu_30090 (T-complex protein 1 subunit)

Cytoskeleton > actin and tubulin folding > CCT chaperonin folding complex > CCT5 epsilon subunit (1):
Gasu_03580

Cytoskeleton > actin and tubulin folding > CCT chaperonin folding complex > CCT6 zeta subunit (1):
- Gasu_31180 (T-complex protein 1 subunit)

Cytoskeleton > actin and tubulin folding > CCT chaperonin folding complex > CCT7 eta subunit (1):
- Gasu_28020 (T-complex protein 1 subunit)

Cytoskeleton > actin and tubulin folding > CCT chaperonin folding complex > CCT8 theta subunit (1):
Gasu_15830
